Organism: Parasphingopyxis lamellibrachiae. Proteins placed by automatic annotation (unreviewed entries).

Sub-pathway: UDP-alpha-D-glucuronate from UDP-alpha-D-glucose
Step 1 of 1: UDP-glucose 6-dehydrogenase (EC 1.1.1.22). Genes: DFR46_1038 (A0A3D9FEE2)
  UDP-alpha-D-glucose + 2 NAD(+) + H2O = UDP-alpha-D-glucuronate + 2 NADH + 3 H(+) [RHEA:23596]

Pathway: UDP-alpha-D-glucuronate biosynthesis (nucleotide-sugar biosynthesis) in Parasphingopyxis lamellibrachiae.
